Threonine and Lysine Metabolism in Rathayibacter tritici NCPPB 1953
Subsystem of EMBL GEMs Rathayibacter tritici NCPPB 1953, a genome-scale metabolic model of Rathayibacter tritici NCPPB 1953. It holds 13 reactions and 20 genes.
The model file names no subsystems; reactions are grouped by the subsystem or pathway that their identifiers have in BiGG, VMH, KEGG or MetaCyc, so a group may be only a fragment of its pathway.

1. Aspartate kinase (ASPK), EC 2.7.2.4
   L-Aspartate + ATP <=> 4-Phospho-L-aspartate + ADP  (cytosol)
   Genes: WP_068254950.1

2. Aspartate-semialdehyde dehydrogenase (ASAD), EC 1.2.1.11
   L-Aspartate 4-semialdehyde + NADP+ + Phosphate <=> 4-Phospho-L-aspartate + H+ + NADPH  (cytosol)
   Genes: WP_068254948.1

3. L-allo-threonine dehydrogenase (ATHRDHr), EC 1.1.1.381
   L-Allo-threonine + NADP+ <=> L-2-Amino-3-oxobutanoate + H+ + NADPH  (cytosol)
   Genes: WP_084416190.1

4. Homoserine dehydrogenase (NADPH) (HSDy), EC 1.1.1.3
   L-Homoserine + NADP+ <=> L-Aspartate 4-semialdehyde + H+ + NADPH  (cytosol)
   Genes: WP_068254082.1

5. Dihydrodipicolinate synthase (DHDPS)
   L-Aspartate 4-semialdehyde + Pyruvate => 2,3-Dihydrodipicolinate + H+ + 2 H2O  (cytosol)
   Genes: WP_068252353.1 or WP_068253110.1

6. Dihydrodipicolinate reductase (NADPH) (DHDPRy), EC 1.3.1.26
   2,3-Dihydrodipicolinate + H+ + NADPH => NADP+ + 2,3,4,5-Tetrahydrodipicolinate  (cytosol)
   Genes: WP_068252343.1

7. Tetrahydrodipicolinate succinylase (THDPS), EC 2.3.1.117
   H2O + Succinyl-CoA + 2,3,4,5-Tetrahydrodipicolinate => CoA + N-Succinyl-2-L-amino-6-oxoheptanedioate  (cytosol)
   Genes: WP_068254126.1 or WP_084415816.1

8. Succinyldiaminopimelate transaminase (SDPTA), EC 2.6.1.17
   2-Oxoglutarate + N-Succinyl-LL-2,6-diaminoheptanedioate <=> L-Glutamate + N-Succinyl-2-L-amino-6-oxoheptanedioate  (cytosol)
   Genes: WP_068252067.1 or WP_068254132.1

9. Homoserine kinase (HSK), EC 2.7.1.39
   ATP + L-Homoserine => ADP + H+ + O-Phospho-L-homoserine  (cytosol)
   Genes: WP_068254077.1

10. Threonine synthase (THRS), EC 4.2.3.1
   H2O + O-Phospho-L-homoserine => Phosphate + L-Threonine  (cytosol)
   Genes: WP_068254080.1

11. Succinyl-diaminopimelate desuccinylase (SDPDS), EC 3.5.1.18
   H2O + N-Succinyl-LL-2,6-diaminoheptanedioate => LL-2,6-Diaminoheptanedioate + Succinate  (cytosol)
   Genes: WP_068252671.1 or WP_068253054.1 or WP_068253866.1 or WP_068254125.1 or WP_068257516.1

12. Diaminopimelate epimerase (DAPE), EC 5.1.1.7
   LL-2,6-Diaminoheptanedioate <=> Meso-2,6-Diaminoheptanedioate  (cytosol)
   Genes: WP_068252382.1

13. Diaminopimelate decarboxylase (DAPDC), EC 4.1.1.20
   Meso-2,6-Diaminoheptanedioate + H+ => CO2 + L-Lysine  (cytosol)
   Genes: WP_068254085.1

Genes: WP_068254948.1, WP_068254950.1, WP_084416190.1, WP_068254085.1, WP_068252382.1, WP_068252343.1, WP_068252353.1, WP_068253110.1, WP_068254082.1, WP_068254077.1, WP_068252671.1, WP_068253054.1, WP_068253866.1, WP_068254125.1, WP_068257516.1, WP_068252067.1, WP_068254132.1, WP_068254126.1, WP_084415816.1, WP_068254080.1